Organism: Homo sapiens

Components:
1. SCRN1 (Secernin-1, UniProt Q12765)
2. PIN1 (Peptidyl-prolyl cis-trans isomerase NIMA-interacting 1, UniProt Q13526)

hu.MAP: huMAP3_06437.1
Evidence: machine learning method evidence used in automatic assertion (ECO:0008004)

Complex: Predicted complex PIN1-SCRN1
Complex Portal accession: CPX-17527